Organism: Selaginella moellendorffii
Source: MapMan bin assignment (PLAZA 5.0)

Genes assigned to this bin (1):
- SMO134G0053

MapMan bin: Protein modification > tyrosine sulfation > tyrosyl protein sulfotransferase
Identifier: 18.6.1
Parent bin: Protein modification > tyrosine sulfation
